Organism: Fusarium duplospermum. Proteins placed by automatic annotation (unreviewed entries).

Member: nitrite reductase [NAD(P)H] (EC 1.7.1.4); nitrite reductase (NADH) (EC 1.7.1.15). Genes: CEP54_001829 (A0A428QYE9)
  NH4(+) + 3 NAD(+) + 2 H2O = nitrite + 3 NADH + 5 H(+) [RHEA:24628]
  NH4(+) + 3 NADP(+) + 2 H2O = nitrite + 3 NADPH + 5 H(+) [RHEA:24632]

Pathway: nitrate reduction (assimilation) (nitrogen metabolism) in Fusarium duplospermum.
